FAD biosynthesis in endosymbiont of Ridgeia piscesae

Class: Cofactor biosynthesis. Proteins placed by automatic annotation (unreviewed entries).

Sub-pathway: FAD from FMN
Step 1 of 1: FAD synthase (EC 2.7.7.2); riboflavin kinase (EC 2.7.1.26). Genes: Ga0074115_11530 (A0A0T5YX90)
  FMN + ATP + H(+) = FAD + diphosphate [RHEA:17237]
  riboflavin + ATP = FMN + ADP + H(+) [RHEA:14357]
